Organism: Erythrobacter litoralis HTCC2594. Proteins placed by automatic annotation (unreviewed entries).

Sub-pathway: GDP-L-fucose from GDP-alpha-D-mannose
Step 2 of 2: GDP-L-fucose synthase (EC 1.1.1.271). Genes: fcl (ELI_13460, Q2N6A7)
  GDP-beta-L-fucose + NADP(+) = GDP-4-dehydro-alpha-D-rhamnose + NADPH + H(+) [RHEA:18885]

Pathway: GDP-L-fucose biosynthesis via de novo pathway (nucleotide-sugar biosynthesis) in Erythrobacter litoralis HTCC2594.
